CTP biosynthesis via salvage pathway in Volvox carteri f. nagariensis

Class: Pyrimidine metabolism. Proteins placed by automatic annotation (unreviewed entries).

Sub-pathway: CTP from cytidine
Step 1 of 3: uridine/cytidine kinase (EC 2.7.1.48). Genes: VOLCADRAFT_104172 (D8TRX2)
  uridine + ATP = UMP + ADP + H(+) [RHEA:16825]
  cytidine + ATP = CMP + ADP + H(+) [RHEA:24674]
Step 1 of 3: uridine/cytidine kinase (EC 2.7.1.48). Genes: VOLCADRAFT_59311 (D8TT13)
  cytidine + ATP = CMP + ADP + H(+) [RHEA:24674]
  uridine + ATP = UMP + ADP + H(+) [RHEA:16825]
